XMP biosynthesis via de novo pathway in Gelatoporia subvermispora B

Class: Purine metabolism. Proteins placed by automatic annotation (unreviewed entries).

Sub-pathway: XMP from IMP
Step 1 of 1: IMP dehydrogenase (EC 1.1.1.205). Genes: CERSUDRAFT_111709 (M2PWD8)
  IMP + NAD(+) + H2O = XMP + NADH + H(+) [RHEA:11708]
